One subsystem of 16bestgem Fistulifera solaris, a genome-scale metabolic model of Fistulifera solaris: 3 reactions and 6 genes.

- D-myo-inositol (1,3,4)-trisphosphate + ATP -> H+ + D-myo-inositol (1,3,4,6)-tetrakisphosphate + ADP in the cytosol. inositol-1,3,4-trisphosphate 5/6-kinase / inositol-tetrakisphosphate 1-kinase, encoded by (FisN_30Lu131 and FisN_UnNu026) or (FisN_19Hh140 and FisN_19Lh140).
- D-myo-inositol (1,3,4,6)-tetrakisphosphate + ATP -> H+ + D-myo-inositol 1,3,4,5,6-pentakisphosphate + ADP in the cytosol. ATP:1D-myo-inositol-1,3,4,6-tetrakisphosphate 5-phosphotransferase, encoded by FisN_21Lh174 and FisN_21Hh174.
- D-myo-inositol (3,4,5,6)-tetrakisphosphate + ATP <-> H+ + D-myo-inositol 1,3,4,5,6-pentakisphosphate + ADP in the cytosol. inositol-1,3,4-trisphosphate 5/6-kinase / inositol-tetrakisphosphate 1-kinase, encoded by FisN_30Lu131 and FisN_UnNu026.

Genes: FisN_30Lu131, FisN_UnNu026, FisN_19Hh140, FisN_19Lh140, FisN_21Lh174, FisN_21Hh174

Subsystem: D-myo-inositol (3,4,5,6)-tetrakisphosphate biosynthesis